A KEGG organism pathway
Organism: Comamonas squillarum (Prokaryotes > Bacteria > Betaproteobacteria > Comamonas)
Genes are placed on KEGG's reference pathway by orthology. The organism may not use every step.
Only part of this genome's gene assignments is listed here.

[Interactions and regulation (reference wiring, genes placed by orthology)]
- lpxA activates KDO2-lipid A.

[Genes]
- lpxA (N4T19_06880): UDP-N-acetylglucosamine acyltransferase [K00677; EC 2.3.1.129]
- N4T19_01890: efflux RND transporter periplasmic adaptor subunit [K03585]
- N4T19_14615: efflux RND transporter periplasmic adaptor subunit [K03585]

Name of this pathway: Cationic antimicrobial peptide (CAMP) resistance - Comamonas squillarum
KEGG pathway csqu01503
Class: Human Diseases > Drug resistance: antimicrobial

Cationic antimicrobial peptides (CAMPs) play an important role in host defense against microbial infection and are key components of the innate immune response. These are found among all classes of life ranging from prokaryotes to humans. In addition to the natural peptides, thousands of synthetic variants have been produced. CAMPs weaken the integrity of the bacterial inner and outer membranes and subsequently kill bacterial cells. On the other hand, bacteria have developed a number of mechanisms against CAMPs. These resistance mechanisms include decreased affinity to CAMPs by substitution of anionic cell surface constituents with cationic molecules; biosynthesis and crosslinking of cell envelope components; external trapping mechanisms that bind or neutralize the CAMPs by direct secretion of proteins, or the release of CAMPs binding molecules from the host cell surface; membrane efflux pumps; and production of peptidases.
